Organism: Vaccinium macrocarpon
Source: MapMan bin assignment (PLAZA 5.0)

Genes assigned to this bin (1):
- vmacro07464

MapMan bin: Redox homeostasis > thiol-based redox regulation > peroxiredoxin activities > typical 2-Cys peroxiredoxin (2-CysPrx)
Identifier: 10.4.2.1
Parent bin: Redox homeostasis > thiol-based redox regulation > peroxiredoxin activities
